A KEGG organism pathway
Organism: Limnoglobus roseus (Prokaryotes > Bacteria > Planctomycetota > Limnoglobus)
Derived from the reference map by orthology, which does not show that the pathway is active here.

Reaction sequence 1:
1. Sulfate <=> Adenylyl sulfate. ATP + Sulfate <=> Diphosphate + Adenylyl sulfate (R00529, EC 2.7.7.4). Catalysed by bifunctional enzyme CysN/CysC: PX52LOC_01566; sulfate adenylyltransferase subunit 2: PX52LOC_01565.
2. Adenylyl sulfate => 3'-Phosphoadenylyl sulfate. ATP + Adenylyl sulfate <=> ADP + 3'-Phosphoadenylyl sulfate (R00509, EC 2.7.1.25). Catalysed by adenylylsulfate kinase: PX52LOC_05048; bifunctional enzyme CysN/CysC: PX52LOC_01566.
3. 3'-Phosphoadenylyl sulfate => Sulfite. Thioredoxin + 3'-Phosphoadenylyl sulfate <=> Thioredoxin disulfide + Sulfite + Adenosine 3',5'-bisphosphate (R02021, EC 1.8.4.8). Catalysed by phosphoadenosine phosphosulfate reductase: PX52LOC_02751.
4. Sulfite <=> Hydrogen sulfide. Hydrogen sulfide + 3 NADP+ + 3 H2O <=> Sulfite + 3 NADPH + 3 H+ (R00858, EC 1.8.1.2). Catalysed by sulfite reductase (NADPH) flavoprotein alpha-component: PX52LOC_07456. Alternatively: Hydrogen sulfide + 6 Oxidized ferredoxin + 3 H2O <=> Sulfite + 6 Reduced ferredoxin + 6 H+ (R00859, EC 1.8.7.1). Catalysed by sulfite reductase (ferredoxin): PX52LOC_05109.

Reaction sequence 2:
1. L-Serine => O-Acetyl-L-serine. L-Serine + Acetyl-CoA <=> O-Acetyl-L-serine + CoA (R00586, EC 2.3.1.30). Catalysed by serine O-acetyltransferase: PX52LOC_01083.
2. O-Acetyl-L-serine + Hydrogen sulfide => L-Cysteine. O-Acetyl-L-serine + Hydrogen sulfide <=> L-Cysteine + Acetate (R00897, EC 2.5.1.47). Catalysed by cysteine synthase: PX52LOC_03132, cysK (PX52LOC_04312).

Further reactions:
3'-Phosphoadenylyl sulfate => Adenylyl sulfate. 3'-Phosphoadenylyl sulfate + H2O <=> Adenylyl sulfate + Orthophosphate (R00508, EC 3.1.3.7). Catalysed by 3'(2'), 5'-bisphosphate nucleotidase: PX52LOC_02662; bifunctional oligoribonuclease and PAP phosphatase NrnA: PX52LOC_03016.
Thiosulfate => Sulfite. Thiosulfate + Cyanide ion <=> Sulfite + Thiocyanate (R01931, EC 2.8.1.1). Catalysed by thiosulfate/3-mercaptopyruvate sulfurtransferase: PX52LOC_05103.
Alkanesulfonate => Sulfite. Alkanesulfonate + Reduced FMN + Oxygen <=> Aldehyde + FMN + Sulfite + H2O (R07210, EC 1.14.14.5). Catalysed by alkanesulfonate monooxygenase: ssuD (PX52LOC_03284).
Dimethyl sulfone => Methanesulfonic acid. Dimethyl sulfone + 2 Reduced FMN + 2 Oxygen <=> Methanesulfonic acid + Formaldehyde + 2 FMN + 2 H2O (R10203, EC 1.14.14.35). Catalysed by dimethylsulfone monooxygenase: PX52LOC_00668.
Methanesulfonic acid => Sulfite. Methanesulfonic acid + Reduced FMN + Oxygen <=> FMN + Sulfite + H2O + Formaldehyde (R10206, EC 1.14.14.34, 1.14.14.5). Catalysed by alkanesulfonate monooxygenase: ssuD.

Other genes on the map:
PX52LOC_02224: sulfate ABC transporter substrate-binding protein [K23163]
cysT (PX52LOC_02226): sulfate ABC transporter permease subunit CysT [K02046]
cysW (PX52LOC_02227): sulfate ABC transporter permease subunit CysW [K02047]
PX52LOC_02228: sulfate ABC transporter ATP-binding protein [K02045; EC 7.3.2.3]
PX52LOC_03283: aliphatic sulfonate ABC transporter substrate-binding protein [K15553]
PX52LOC_00388: ABC transporter substrate-binding protein [K15553]
ssuC (PX52LOC_03285): aliphatic sulfonate ABC transporter permease SsuC [K15554]
PX52LOC_00389: ABC transporter permease [K15554]
ssuB (PX52LOC_03286): ABC transporter ATP-binding protein [K15555; EC 7.6.2.14]
PX52LOC_00390: ABC transporter ATP-binding protein [K15555; EC 7.6.2.14]

This pathway is Sulfur metabolism - Limnoglobus roseus.
KEGG pathway lrs00920
Class: Metabolism > Energy metabolism

Sulfur is an essential element for life and the metabolism of organic sulfur compounds plays an important role in the global sulfur cycle. Sulfur occurs in various oxidation states ranging from +6 in sulfate to -2 in sulfide (H2S). Sulfate reduction can occur in both an energy consuming assimilatory pathway and an energy producing dissimilatory pathway. The assimilatory pathway, which is found in a wide range of organisms, produces reduced sulfur compounds for the biosynthesis of S-containing amino acids and does not lead to direct excretion of sulfide. In the dissimilatory pathway, which is restricted to obligatory anaerobic bacterial and archaeal lineages, sulfate (or sulfur) is the terminal electron acceptor of the respiratory chain producing large quantities of inorganic sulfide. Both pathways start from the activation of sulfate by reaction with ATP to form adenylyl sulfate (APS). In the assimilatory pathway APS is converted to 3'-phosphoadenylyl sulfate (PAPS) and then reduced to sulfite, and sulfite is further reduced to sulfide by the assimilatory sulfite reductase. In the dissimilatory pathway APS is directly reduced to sulfite, and sulfite is further reduced to sulfide by the dissimilatory sulfite reductase. The capacity for oxidation of sulfur is quite widespread among bacteria and archaea, comprising phototrophs and chemolithoautotrophs. The SOX (sulfur-oxidation) system is a well-known sulfur oxidation pathway and is found in both photosynthetic and non-photosynthetic sulfur-oxidizing bacteria. Green sulfur bacteria and purple sulfur bacteria carry out anoxygenic photosynthesis with reduced sulfur compounds such as sulfide and elemental sulfur, as well as thiosulfate (in some species with the SOX system), as the electron donor for photoautotrophic growth. In some chemolithoautotrophic sulfur oxidizers (such as Thiobacillus denitrificans), it has been suggested that dissimilatory sulfur reduction enzymes operate in the reverse direction, forming a sulfur oxidation pathway from sulfite to APS and then to sulfate.

Modules complete in this genome:
Cysteine biosynthesis, serine => cysteine (M00021)
Assimilatory sulfate reduction, sulfate => H2S (M00176)
